Organism: Dysgonomonas HDW5A, genome GCF_011299555.1 (Bacteroidota); 15 of 20 orthologous groups of one pathway present.

- PurF, Glutamine phosphoribosylpyrophosphate amidotransferase (COG0034; EC 2.4.2.14): G7050_RS05755 (WP_166112478.1, 632 aa)
- PurD, Phosphoribosylamine-glycine ligase (COG0151; EC 6.3.4.13): G7050_RS08985 (WP_166114184.1, 423 aa)
- PurN, Folate-dependent phosphoribosylglycinamide formyltransferase (COG0299; EC 2.1.2.2): G7050_RS08740 (WP_166114051.1, 192 aa)
- PurU, Formyltetrahydrofolate hydrolase (COG0788; EC 3.5.1.10): G7050_RS13615 (WP_166116356.1, 286 aa)
- PurL1, Phosphoribosylformylglycinamidine (FGAM) synthase, synthetase domain (COG0046; EC 6.3.5.3): G7050_RS15720 (WP_166117162.1, 1228 aa)
- PurL2, Phosphoribosylformylglycinamidine (FGAM) synthase, glutamine amidotransferase domain (COG0047; EC 6.3.5.3): G7050_RS15720 (WP_166117162.1, 1228 aa)
- PurM, Phosphoribosylaminoimidazole (AIR) synthetase (COG0150; EC 6.3.3.1): G7050_RS15940 (WP_166117245.1, 388 aa)
- PurE, Phosphoribosylcarboxyaminoimidazole (NCAIR) mutase (COG0041; EC 5.4.99.18): G7050_RS07270 (WP_166113323.1, 168 aa)
- PurC, Phosphoribosylaminoimidazole-succinocarboxamide (SAICAR) synthase (COG0152; EC 6.3.2.6): G7050_RS13730 (WP_166116405.1, 314 aa)
- PurB, Adenylosuccinate lyase (COG0015; EC 4.3.2.2): G7050_RS09515 (WP_166114477.1, 447 aa)
- PurH, Phosphoribosylaminoimidazolecarboxamide formyltransferase (AICAR transformylase) (COG0138; EC 2.1.2.3): G7050_RS15560 (WP_166117101.1, 507 aa)
- PurA, Adenylosuccinate synthase (COG0104; EC 6.3.4.4): G7050_RS04315 (WP_166111696.1, 424 aa)
- GuaB, IMP dehydrogenase/GMP reductase (COG0516; EC 1.1.1.205): G7050_RS07020 (WP_166113180.1, 491 aa)
- GuaA1, GMP synthase, glutamine amidotransferase domain (COG0518; EC 6.3.5.2): G7050_RS05860 (WP_166112525.1, 505 aa), G7050_RS07100 (WP_221412827.1, 236 aa)
- GuaA2, GMP synthase, PP-ATPase domain/subunit (COG0519; EC 6.3.5.2): G7050_RS05860 (WP_166112525.1, 505 aa)
Not found in this genome: PurT (COG0027), PurS (COG1828), PurK (COG0026), PurP (COG1759), PurO (COG3363)

Pathway or system: Purine biosynthesis.
